Organism: Myroides odoratus. Proteins placed by automatic annotation (unreviewed entries).

Sub-pathway: AMP from IMP
Step 1 of 2: adenylosuccinate synthase (EC 6.3.4.4). Genes: purA_2 (NCTC11179_00696, A0A378RJE0), purA_1 (NCTC11179_00607, A0A378RLL3)
  IMP + L-aspartate + GTP = N(6)-(1,2-dicarboxyethyl)-AMP + GDP + phosphate + 2 H(+) [RHEA:15753]
Step 2 of 2: adenylosuccinate lyase (EC 4.3.2.2). Genes: purB (NCTC11179_02041, A0A378RS20)
  N(6)-(1,2-dicarboxyethyl)-AMP = fumarate + AMP [RHEA:16853]
  (2S)-2-[5-amino-1-(5-phospho-beta-D-ribosyl)imidazole-4-carboxamido]succinate = 5-amino-1-(5-phospho-beta-D-ribosyl)imidazole-4-carboxamide + fumarate [RHEA:23920]

Pathway: AMP biosynthesis via de novo pathway (purine metabolism) in Myroides odoratus.
